L-alanine degradation via transaminase pathway in Nannizzia gypsea CBS 118893

Class: Amino-acid degradation. Proteins placed by automatic annotation (unreviewed entries).

Other members. Genes: MGYG_01489 (E5R172)
